A KEGG organism pathway
Organism: Sodalis ligni (Prokaryotes > Bacteria > Enterobacteria > Sodalis)
The steps and any description are KEGG's general ones. This genome's genes are matched to them by orthology.

## Genes
  rppH (GTU79_04910): RNA pyrophosphohydrolase [K08311; EC 3.6.1.-]
  rhlB (GTU79_01485): ATP-dependent RNA helicase RhlB [K03732; EC 5.6.2.7]
  eno (GTU79_22725): phosphopyruvate hydratase [K01689; EC 4.2.1.11]
  pnp (GTU79_23675): polyribonucleotide nucleotidyltransferase [K00962; EC 2.7.7.8]
  rhlE (GTU79_07955): ATP-dependent RNA helicase RhlE [K11927; EC 5.6.2.7]
  rnr (GTU79_23970): ribonuclease R [K12573; EC 3.1.13.1]
  GTU79_23660: DEAD/DEAH family ATP-dependent RNA helicase [K05592; EC 5.6.2.7]
  recQ (GTU79_01750): ATP-dependent DNA helicase RecQ [K03654; EC 5.6.2.4]
  rho (GTU79_01495): transcription termination factor Rho [K03628]
  pfkA (GTU79_28710): 6-phosphofructokinase [K00850; EC 2.7.1.11]
  dnaK (GTU79_23420): molecular chaperone DnaK [K04043]
  groL (GTU79_24290): chaperonin GroEL [K04077; EC 5.6.1.7]
  ppk1 (GTU79_21605): polyphosphate kinase 1 [K00937; EC 2.7.4.1]
  ppk2 (GTU79_11970): polyphosphate kinase 2 [K22468; EC 2.7.4.34]
  pcnB (GTU79_22875): polynucleotide adenylyltransferase PcnB [K00970; EC 2.7.7.19]

This pathway is RNA degradation - Sodalis ligni.
KEGG pathway slig03018
Class: Genetic Information Processing > Folding, sorting and degradation
